# Staphylococcus pseudintermedius K18PSP147

Carbohydrate-active enzymes of this genome, by CAZy family (locus or protein name [GenBank protein]).
Taxonomy ID: 283734
Lineage: cellular organisms; Bacteria; Bacillati; Bacillota; Bacilli; Caryophanales; Staphylococcaceae; Staphylococcus; Staphylococcus intermedius group
Glycoside Hydrolases (GH) in 16 proteins; GlycosylTransferases (GT) in 22 proteins; Carbohydrate Esterases (CE) in 2 proteins; Carbohydrate-Binding Modules (CBM) in 3 proteins

GH1
  KDE16_08965 (LacG) [QWQ53774.1]
GH2
  KDE16_10710 [QWQ54111.1]
GH4
  KDE16_00385 [QWQ54443.1]
GH13
  KDE16_00620 (TreC) [QWQ54483.1]
  KDE16_11405 [QWQ55567.1]
GH20
  KDE16_11180 [QWQ54203.1]
GH32
  KDE16_08190 [QWQ53639.1]
GH33
  KDE16_03125 [QWQ55506.1]
GH35
  KDE16_11285 [QWQ54222.1]
GH73
  KDE16_09465 [QWQ53871.1]
  KDE16_03580 [QWQ54992.1]
  KDE16_10480 [QWQ54067.1]
  KDE16_11820 [QWQ54316.1]
  KDE16_07210 [QWQ53485.1]
GH101
  KDE16_11310 [QWQ54227.1]
GHnc
  KDE16_10235 [QWQ54020.1]
GT2
  KDE16_11160 (PgaC) [QWQ54199.1]
  KDE16_10435 [QWQ55562.1]
  KDE16_10430 [QWQ54058.1]
  KDE16_02145 [QWQ54743.1]
  KDE16_03615 [QWQ54998.1]
GT4
  KDE16_10425 [QWQ54057.1]
  KDE16_05635 (BshA) [QWQ55372.1]
  KDE16_10980 (GtfA) [QWQ54163.1]
  KDE16_03650 [QWQ55003.1]
  KDE16_09790 [QWQ53934.1]
  KDE16_03630 [QWQ55000.1]
  KDE16_10415 [QWQ54055.1]
GT8
  KDE16_10975 (GtfB) [QWQ54162.1]
GT26
  KDE16_01785 [QWQ54676.1]
GT28
  KDE16_03230 [QWQ54938.1]
  KDE16_05475 [QWQ55341.1]
GT51
  KDE16_05595 [QWQ55364.1]
  KDE16_07010 [QWQ53446.1]
  KDE16_07800 (SgtB) [QWQ53566.1]
GT119
  KDE16_08405 [QWQ53675.1]
  KDE16_03960 [QWQ55064.1]
GTnc
  KDE16_02095 [QWQ54736.1]
CE4
  KDE16_11170 (IcaB) [QWQ54201.1]
CE9
  KDE16_11260 (NagA) [QWQ54217.1]
CBM50
  KDE16_05735 (EbpS) [QWQ55390.1]
CBM50+CBM50
  KDE16_01925 [QWQ54704.1]
CBM50+CBM50+CBM50
  KDE16_00500 [QWQ54462.1]